Organism: Homo sapiens

Components:
1. SHTN1 (Shootin-1, UniProt A0MZ66)
2. KIF20B (Kinesin-like protein KIF20B, UniProt Q96Q89)

hu.MAP: huMAP3_04943.1
Evidence: machine learning method evidence used in automatic assertion (ECO:0008004)

Complex: Predicted complex KIF20B-SHTN1
Complex Portal accession: CPX-19479